DTTP biosynthesis in Streptomyces globosus

Class: Pyrimidine metabolism. Proteins placed by automatic annotation (unreviewed entries).

Member: thymidylate synthase (FAD) (EC 2.1.1.148). Genes: thyX (C0216_07230, A0A344TXA4)
  dUMP + (6R)-5,10-methylene-5,6,7,8-tetrahydrofolate + NADPH + H(+) = dTMP + (6S)-5,6,7,8-tetrahydrofolate + NADP(+) [RHEA:29043]
